Cell wall polysaccharide biosynthesis in Corynebacterium deserti GIMN1.010

Class: Cell wall biogenesis. Proteins placed by automatic annotation (unreviewed entries).

Other members. Genes: aftA (CDES_01085, A0A0M4CJT2)
